Acarbose and validamycin biosynthesis - Entomomonas moraniae
KEGG pathway emo00525
Organism: Entomomonas moraniae (Prokaryotes > Bacteria > other Gammaproteobacteria > Entomomonas)
Genes are placed on KEGG's reference pathway by orthology. The organism may not use every step.
Class: Metabolism > Biosynthesis of other secondary metabolites

Reactions
- D-Glucose 1-phosphate => dTDP-glucose. dTTP + D-Glucose 1-phosphate <=> Diphosphate + dTDP-glucose (R02328, EC 2.7.7.24). Catalysed by glucose-1-phosphate thymidylyltransferase: rfbA (DM558_06850).
- dTDP-glucose => dTDP-4-oxo-6-deoxy-D-glucose. dTDP-glucose <=> dTDP-4-oxo-6-deoxy-D-glucose + H2O (R06513, EC 4.2.1.46). Catalysed by dTDP-glucose 4,6-dehydratase: rfbB (DM558_08135).

Compounds on the reference map, across all species
D-Glucose 1-phosphate; dTDP-glucose; dTDP-4-amino-4,6-dideoxy-D-glucose; Acarbose; dTDP-4-oxo-6-deoxy-D-glucose; Validamycin A; 2-epi-5-epi-Valiolone; 2-epi-5-epi-Valiolone 7-phosphate; 5-epi-Valiolone 7-phosphate; 5-epi-Valiolone; 2-Keto-5-epi-valiolone; Valienone; Valienone 7-phosphate; Salbostatin; Cetoniacytone A; Validoxylamine A; alpha-D-Sedoheptulopyranose 7-phosphate; Acarbose 7IV-phosphate; 5-epi-Valiolol 7-phosphate; 1-epi-Valienol 7-phosphate; 1,7-Diphospho-1-epi-valienol; NDP-1-epi-valienol 7-phosphate; dTDP-acarviose-7-phosphate; 1-epi-Valienol 1-phosphate; NDP-1-epi-valienol; Salbostatin 6'-phosphate; Validamine 7-phosphate; Validone 7-phosphate; Validoxylamine A 7'-phosphate; 2-Amino-5-epi-valiolone; 2-Aminovalienone; Cetoniacytone B; Validamycin B; Valienol 1-phosphate; GDP-valienol; Valienol 7-phosphate

Related pathways
- Pentose phosphate pathway; Amino sugar and nucleotide sugar metabolism
